L-alanine degradation via dehydrogenase pathway in Propionicimonas paludicola

Class: Amino-acid degradation. Proteins placed by automatic annotation (unreviewed entries).

Sub-pathway: NH(3) and pyruvate from L-alanine
Step 1 of 1: alanine dehydrogenase (EC 1.4.1.1). Genes: ATK74_1650 (A0A2A9CTY6)
  L-alanine + NAD(+) + H2O = pyruvate + NH4(+) + NADH + H(+) [RHEA:18405]
